XMP biosynthesis via salvage pathway in Paenibacillus cellulosilyticus

Class: Purine metabolism. Proteins placed by automatic annotation (unreviewed entries).

Sub-pathway: XMP from xanthine
Step 1 of 1: xanthine phosphoribosyltransferase (EC 2.4.2.22). Genes: xpt (DFQ01_13926, A0A2V2YEF8)
  XMP + diphosphate = xanthine + 5-phospho-alpha-D-ribose 1-diphosphate [RHEA:10800]
